Lysine biosynthesis II

Organism: Citrus sinensis
Source: Plant Reactome R-CSI-1119283; GO: obsolete L-lysine biosynthetic process via diaminopimelate and L-2-acetamido-6-oxoheptanedioate (GO:0033360)

Inferred computationally, by protein orthology, from the curated rice pathway; names of forms and residue numbers follow that pathway's proteins.

Part of: Amino acid biosynthesis

Steps in order:

Step 1. aspartate kinase
L-Asp + ATP => L-aspartyl-4-phosphate + ADP
Takes place in: cytosol
Enzyme or catalyst: Homologues of aspartokinase (LOC_OS03G63330.1), aspartate kinase activity (EC 2.7.2.4)
Where:
  L-Asp = L-aspartate(1-)
  L-aspartyl-4-phosphate = 4-phospho-L-aspartic acid
  Homologues of aspartokinase (LOC_OS03G63330.1) = any of orange1.1g018295m, orange1.1g008693m, orange1.1g012808m, orange1.1g016545m, orange1.1g008621m
Next: step 2
Leads on, in another pathway, to: aspartate-semialdehyde dehydrogenase plastidic (in Lysine biosynthesis VI)

Step 2. aspartate-semialdehyde dehydrogenase
L-aspartyl-4-phosphate + NADPH + H+ => L-aspartate-semialdehyde + NADP+ + Pi
Takes place in: cytosol
Enzyme or catalyst: aspartate-semialdehyde dehydrogenase, aspartate-semialdehyde dehydrogenase (NADP+) activity (EC 1.2.1.11)
Where:
  L-aspartate-semialdehyde = L-aspartic 4-semialdehyde
  aspartate-semialdehyde dehydrogenase = any of Homologues of semialdehyde dehydrogenase (LOC_OS03G42110.1), Homologues of semialdehyde dehydrogenase (LOC_OS03G55280.1)
  Homologues of semialdehyde dehydrogenase (LOC_OS03G42110.1) = any of orange1.1g021865m, orange1.1g015441m
  Homologues of semialdehyde dehydrogenase (LOC_OS03G55280.1) = any of orange1.1g023678m, orange1.1g017153m
Next: step 3
Leads on, in another pathway, to: homoserine dehydrogenase (in Homoserine biosynthesis)

Step 3. dihydrodipicolinate synthase
L-aspartate-semialdehyde + PYR => L-2,3-dihydrodipicolinate + 2 H2O
Takes place in: cytosol
Enzyme or catalyst: Homologues of dihydrodipicolinate synthase (LOC_OS04G48540.1), 4-hydroxy-tetrahydrodipicolinate synthase activity (EC 4.3.3.7)
Where:
  PYR = pyruvate
  L-2,3-dihydrodipicolinate = (S)-2,3-dihydrodipicolinic acid
  Homologues of dihydrodipicolinate synthase (LOC_OS04G48540.1) = any of orange1.1g018253m, orange1.1g018443m
Next: step 4
Leads on, in another pathway, to: dihydrodipicolinate reductase plastidic (in Lysine biosynthesis VI)

Step 4. dihydrodipicolinate reductase
L-2,3-dihydrodipicolinate + NAD(P)H + H+ => tetrahydrodipicolinate + NAD(P)+
Takes place in: cytosol
Enzyme or catalyst: dihydrodipicolinate reductase, 4-hydroxy-tetrahydrodipicolinate reductase activity (EC 1.17.1.8)
Where:
  NAD(P)H = any of NADH, NADPH
  tetrahydrodipicolinate = (S)-2,3,4,5-tetrahydrodipicolinate(2-)
  NAD(P)+ = any of NAD+, NADP+
  dihydrodipicolinate reductase = any of Homologues of dihydrodipicolinate reductase (LOC_OS03G02570.1), Homologues of semialdehyde dehydrogenase (LOC_OS03G42110.1), Homologues of dihydrodipicolinate reductase (LOC_OS02G24020.1), Homologues of uncharacterized protein ycf39 (LOC_OS08G44000.1), Homologues of glyceraldehyde-3-phosphate dehydrogenase (LOC_OS04G40950.1), Homologues of glyceraldehyde-3-phosphate dehydrogenase (LOC_OS08G03290.1)
  Homologues of dihydrodipicolinate reductase (LOC_OS03G02570.1) = any of orange1.1g022250m, orange1.1g022057m, orange1.1g027747m, orange1.1g027650m, orange1.1g031216m, orange1.1g025154m, orange1.1g031341m
  Homologues of dihydrodipicolinate reductase (LOC_OS02G24020.1) = any of orange1.1g028115m, orange1.1g024671m
  Homologues of uncharacterized protein ycf39 (LOC_OS08G44000.1) = any of orange1.1g024290m, orange1.1g021832m, orange1.1g015872m
  Homologues of glyceraldehyde-3-phosphate dehydrogenase (LOC_OS04G40950.1) = any of orange1.1g036908m, orange1.1g019933m, orange1.1g024565m, orange1.1g025639m, orange1.1g025476m, orange1.1g021899m, orange1.1g025368m, orange1.1g014424m, orange1.1g019445m, orange1.1g024629m, orange1.1g027805m, orange1.1g047709m, orange1.1g016451m, orange1.1g022491m
  Homologues of glyceraldehyde-3-phosphate dehydrogenase (LOC_OS08G03290.1) = any of orange1.1g036908m, orange1.1g019933m, orange1.1g024565m, orange1.1g025639m, orange1.1g025476m, orange1.1g021899m, orange1.1g025368m, orange1.1g014424m, orange1.1g019445m, orange1.1g024629m, orange1.1g027805m, orange1.1g047709m, orange1.1g016451m, orange1.1g022491m
Leads on, in another pathway, to: diaminopimelate aminotransferase plastidic (in Lysine biosynthesis VI)

Step 5. diaminopimelate epimerase
L,L-diaminopimelate => meso-diaminopimelate
Takes place in: cytosol
Enzyme or catalyst: orange1.1g017920m, diaminopimelate epimerase activity (EC 5.1.1.7)
Where:
  L,L-diaminopimelate = LL-2,6-diaminopimelic acid
  meso-diaminopimelate = meso-2,6-diaminopimelic acid
Next: step 6
Leads on, in another pathway, to: diaminopimelate decarboxylase plastidic (in Lysine biosynthesis VI)

Step 6. diaminopimelate decarboxylase
meso-diaminopimelate => CO2 + L-Lys
Takes place in: cytosol
Enzyme or catalyst: Homologues of pyridoxal-dependent decarboxylase protein (LOC_OS02G24354.1), diaminopimelate decarboxylase activity (EC 4.1.1.20)
Where:
  L-Lys = L-lysinium(1+)
  Homologues of pyridoxal-dependent decarboxylase protein (LOC_OS02G24354.1) = any of orange1.1g015304m, orange1.1g012098m, orange1.1g045356m, orange1.1g037610m

Members (42): orange1.1g008621m, orange1.1g008693m, orange1.1g012098m, orange1.1g012808m, orange1.1g014424m, orange1.1g015304m, orange1.1g015441m, orange1.1g015872m, orange1.1g016451m, orange1.1g016545m, orange1.1g017153m, orange1.1g017920m, orange1.1g018253m, orange1.1g018295m, orange1.1g018443m, orange1.1g019445m, orange1.1g019933m, orange1.1g021832m, orange1.1g021865m, orange1.1g021899m, orange1.1g022057m, orange1.1g022250m, orange1.1g022491m, orange1.1g023678m, orange1.1g024290m, orange1.1g024565m, orange1.1g024629m, orange1.1g024671m, orange1.1g025154m, orange1.1g025368m, orange1.1g025476m, orange1.1g025639m, orange1.1g027650m, orange1.1g027747m, orange1.1g027805m, orange1.1g028115m, orange1.1g031216m, orange1.1g031341m, orange1.1g036908m, orange1.1g037610m, orange1.1g045356m, orange1.1g047709m